Erythritol degradation in Actibacterium atlanticum

Class: Carbohydrate metabolism. Proteins placed by automatic annotation (unreviewed entries).

Member: L-erythrulose-1-phosphate isomerase (EC 5.3.1.33). Genes: tpiA (ATO10_08557, A0A058ZNM7), tpiA (ATO10_00755, A0A058ZR08)
  L-erythrulose 1-phosphate = D-erythrulose 4-phosphate [RHEA:49588]
